L-kynurenine degradation in Lophiotrema nucula

Class: Amino-acid degradation. Proteins placed by automatic annotation (unreviewed entries).

Sub-pathway: L-alanine and anthranilate from L-kynurenine
Step 1 of 1: kynureninase (EC 3.7.1.3). Genes: BNA5 (BDV96DRAFT_531768, A0A6A5YLP8)
  L-kynurenine + H2O = anthranilate + L-alanine + H(+) [RHEA:16813]
  3-hydroxy-L-kynurenine + H2O = 3-hydroxyanthranilate + L-alanine + H(+) [RHEA:25143]
